Citrate cycle (TCA cycle) - Marinobacterium aestuarii
KEGG pathway mars00020
Organism: Marinobacterium aestuarii (Prokaryotes > Bacteria > other Gammaproteobacteria > Marinobacterium)
The steps and any description are KEGG's general ones. This genome's genes are matched to them by orthology.
Class: Metabolism > Carbohydrate metabolism

The citrate cycle (TCA cycle, Krebs cycle) is an important aerobic pathway for the final steps of the oxidation of carbohydrates and fatty acids. The cycle starts with acetyl-CoA, the activated form of acetate, derived from glycolysis and pyruvate oxidation for carbohydrates and from beta oxidation of fatty acids. The two-carbon acetyl group in acetyl-CoA is transferred to the four-carbon compound of oxaloacetate to form the six-carbon compound of citrate. In a series of reactions two carbons in citrate are oxidized to CO2 and the reaction pathway supplies NADH for use in the oxidative phosphorylation and other metabolic processes. The pathway also supplies important precursor metabolites including 2-oxoglutarate. At the end of the cycle the remaining four-carbon part is transformed back to oxaloacetate. According to the genome sequence data, many organisms seem to lack genes for the full cycle, but contain genes for specific segments.

Citrate cycle (TCA cycle, Krebs cycle) (module M00009, complete in this genome):
(1) Acetyl-CoA + Oxaloacetate <=> Citrate. Citrate + CoA <=> Acetyl-CoA + H2O + Oxaloacetate (R00351, EC 2.3.3.1). Catalysed by citrate synthase: A8C75_14620, A8C75_07485.
(2) Citrate <=> Isocitrate. Citrate <=> cis-Aconitate + H2O (R01325, EC 4.2.1.3). Catalysed by aconitate hydratase: A8C75_17240; aconitate hydratase 2 / 2-methylisocitrate dehydratase: A8C75_12715. Then: Isocitrate <=> cis-Aconitate + H2O (R01900, EC 4.2.1.3). Catalysed by aconitate hydratase: A8C75_17240; aconitate hydratase 2 / 2-methylisocitrate dehydratase: A8C75_12715. Alternatively: Citrate <=> Isocitrate (R01324, EC 4.2.1.3). Catalysed by aconitate hydratase: A8C75_17240; aconitate hydratase 2 / 2-methylisocitrate dehydratase: A8C75_12715.
(3) Isocitrate => 2-Oxoglutarate. Isocitrate + NADP+ <=> Oxalosuccinate + NADPH + H+ (R01899, EC 1.1.1.42). Catalysed by isocitrate dehydrogenase: A8C75_00900, A8C75_12170. Then: Oxalosuccinate <=> 2-Oxoglutarate + CO2 (R00268, EC 1.1.1.42). Catalysed by isocitrate dehydrogenase: A8C75_00900, A8C75_12170. Alternatively: Isocitrate + NADP+ <=> 2-Oxoglutarate + CO2 + NADPH + H+ (R00267, EC 1.1.1.42). Catalysed by isocitrate dehydrogenase: A8C75_00900, A8C75_12170.
(4) 2-Oxoglutarate + Enzyme N6-(lipoyl)lysine => [Dihydrolipoyllysine-residue succinyltransferase] S-succinyldihydrolipoyllysine. 2-Oxoglutarate + Thiamin diphosphate <=> 3-Carboxy-1-hydroxypropyl-ThPP + CO2 (R00621, EC 1.2.4.2). Catalysed by 2-oxoglutarate dehydrogenase E1 component: A8C75_07510. Then: 3-Carboxy-1-hydroxypropyl-ThPP + Enzyme N6-(lipoyl)lysine <=> [Dihydrolipoyllysine-residue succinyltransferase] S-succinyldihydrolipoyllysine + Thiamin diphosphate (R03316, EC 1.2.4.2). Catalysed by 2-oxoglutarate dehydrogenase E1 component: A8C75_07510. Alternatively: 2-Oxoglutarate + Enzyme N6-(lipoyl)lysine <=> [Dihydrolipoyllysine-residue succinyltransferase] S-succinyldihydrolipoyllysine + CO2 (R01700, EC 1.2.4.2). Catalysed by 2-oxoglutarate dehydrogenase E1 component: A8C75_07510.
(5) [Dihydrolipoyllysine-residue succinyltransferase] S-succinyldihydrolipoyllysine <=> Succinyl-CoA + Enzyme N6-(dihydrolipoyl)lysine. Succinyl-CoA + Enzyme N6-(dihydrolipoyl)lysine <=> CoA + [Dihydrolipoyllysine-residue succinyltransferase] S-succinyldihydrolipoyllysine (R02570, EC 2.3.1.61). Catalysed by 2-oxoglutarate dehydrogenase E2 component (dihydrolipoamide succinyltransferase): A8C75_07515.
(6) Enzyme N6-(dihydrolipoyl)lysine <=> Enzyme N6-(lipoyl)lysine. Enzyme N6-(dihydrolipoyl)lysine + NAD+ <=> Enzyme N6-(lipoyl)lysine + NADH + H+ (R07618, EC 1.8.1.4). Catalysed by dihydrolipoyl dehydrogenase: A8C75_07520.
(7) Succinyl-CoA <=> Succinate. ATP + Succinate + CoA <=> ADP + Orthophosphate + Succinyl-CoA (R00405, EC 6.2.1.5). Catalysed by succinyl-CoA synthetase alpha subunit: A8C75_07530; succinyl-CoA synthetase beta subunit: A8C75_07525.
(8) Succinate <=> Fumarate. Quinone + Succinate <=> Hydroquinone + Fumarate (R02164, EC 1.3.5.1). Catalysed by succinate dehydrogenase flavoprotein subunit: A8C75_07500; succinate dehydrogenase iron-sulfur subunit: A8C75_07505; succinate dehydrogenase cytochrome b subunit: A8C75_07490; succinate dehydrogenase membrane anchor subunit: A8C75_07495.
(9) Fumarate <=> (S)-Malate. (S)-Malate <=> Fumarate + H2O (R01082, EC 4.2.1.2). Catalysed by fumarate hydratase, class I: A8C75_06050; fumarate hydratase, class II: aspA (A8C75_18390).
(10) (S)-Malate => Oxaloacetate. (S)-Malate + NAD+ <=> Oxaloacetate + NADH + H+ (R00342, EC 1.1.1.37). Catalysed by malate dehydrogenase: A8C75_09385, A8C75_07480. Alternatively: (S)-Malate + Quinone <=> Oxaloacetate + Hydroquinone (R00361, EC 1.1.5.4). Catalysed by malate dehydrogenase (quinone): A8C75_07165.

Pyruvate oxidation, pyruvate => acetyl-CoA (module M00307, complete in this genome):
(1) Pyruvate + Thiamin diphosphate => 2-(alpha-Hydroxyethyl)thiamine diphosphate. Pyruvate + Thiamin diphosphate <=> 2-(alpha-Hydroxyethyl)thiamine diphosphate + CO2 (R00014, EC 1.2.4.1). Catalysed by pyruvate dehydrogenase E1 component: A8C75_09115, A8C75_05080.
(2) 2-(alpha-Hydroxyethyl)thiamine diphosphate + Enzyme N6-(lipoyl)lysine <=> [Dihydrolipoyllysine-residue acetyltransferase] S-acetyldihydrolipoyllysine + Thiamin diphosphate (R03270, EC 1.2.4.1). Catalysed by pyruvate dehydrogenase E1 component: A8C75_09115, A8C75_05080.
(3) [Dihydrolipoyllysine-residue acetyltransferase] S-acetyldihydrolipoyllysine <=> Acetyl-CoA + Enzyme N6-(dihydrolipoyl)lysine. Acetyl-CoA + Enzyme N6-(dihydrolipoyl)lysine <=> CoA + [Dihydrolipoyllysine-residue acetyltransferase] S-acetyldihydrolipoyllysine (R02569, EC 2.3.1.12). Catalysed by pyruvate dehydrogenase E2 component (dihydrolipoyllysine-residue acetyltransferase): A8C75_05085.
- Alternative to steps 1-3: Pyruvate => Acetyl-CoA. Pyruvate + CoA + NAD+ <=> Acetyl-CoA + CO2 + NADH + H+ (R00209, EC 1.2.1.104). Catalysed by pyruvate dehydrogenase E1 component: A8C75_09115, A8C75_05080; dihydrolipoyl dehydrogenase: A8C75_07520; pyruvate dehydrogenase E2 component (dihydrolipoyllysine-residue acetyltransferase): A8C75_05085.
(4) Enzyme N6-(dihydrolipoyl)lysine <=> Enzyme N6-(lipoyl)lysine. Reaction R07618 (A8C75_07520), as in step 6 of module M00009.

Further reactions:
- Oxaloacetate => Phosphoenolpyruvate. ATP + Oxaloacetate <=> ADP + Phosphoenolpyruvate + CO2 (R00341, EC 4.1.1.49). Catalysed by phosphoenolpyruvate carboxykinase (ATP): A8C75_21720.
- Pyruvate => Oxaloacetate. ATP + Pyruvate + HCO3- <=> ADP + Orthophosphate + Oxaloacetate (R00344, EC 6.4.1.1). Catalysed by pyruvate carboxylase subunit A: A8C75_02425; pyruvate carboxylase subunit B: A8C75_02420.

Compounds on the reference map, across all species:
Pyruvate; Acetyl-CoA; 2-Oxoglutarate; Oxaloacetate; Succinate; Thiamin diphosphate; Phosphoenolpyruvate; Succinyl-CoA; Fumarate; (S)-Malate; Citrate; Isocitrate; cis-Aconitate; 2-(alpha-Hydroxyethyl)thiamine diphosphate; Oxalosuccinate; 3-Carboxy-1-hydroxypropyl-ThPP; Enzyme N6-(lipoyl)lysine; Enzyme N6-(dihydrolipoyl)lysine; [Dihydrolipoyllysine-residue succinyltransferase] S-succinyldihydrolipoyllysine; [Dihydrolipoyllysine-residue acetyltransferase] S-acetyldihydrolipoyllysine

Modules complete in this genome:
- Citrate cycle, first carbon oxidation, oxaloacetate => 2-oxoglutarate (M00010)
- Citrate cycle, second carbon oxidation, 2-oxoglutarate => oxaloacetate (M00011)
- Gluconeogenesis, oxaloacetate => fructose-6P (M00003)
- Citrate cycle (TCA cycle, Krebs cycle) (M00009)
- Pyruvate oxidation, pyruvate => acetyl-CoA (M00307)
- Methylcitrate cycle (M00982)

Related pathways:
- Glycolysis / Gluconeogenesis; Ascorbate and aldarate metabolism; Fatty acid biosynthesis; Fatty acid degradation; Oxidative phosphorylation; Arginine biosynthesis; Alanine, aspartate and glutamate metabolism; Valine, leucine and isoleucine degradation; Tyrosine metabolism; D-Amino acid metabolism; Glyoxylate and dicarboxylate metabolism
